# Monobactam biosynthesis - Manihot esculenta (cassava)
KEGG pathway mesc00261
Organism: Manihot esculenta (cassava) (Eukaryotes > Plants > Eudicots > Spurge family)
Derived from the reference map by orthology, which does not show that the pathway is active here.
Class: Metabolism > Biosynthesis of other secondary metabolites

[Reactions]
  L-Aspartate => 4-Phospho-L-aspartate. ATP + L-Aspartate <=> ADP + 4-Phospho-L-aspartate (R00480, EC 2.7.2.4). Catalysed by aspartate kinase: 110626838; bifunctional aspartokinase / homoserine dehydrogenase 1: 110606612, 110628249, 110606744.
  Sulfate => Adenylyl sulfate. ATP + Sulfate <=> Diphosphate + Adenylyl sulfate (R00529, EC 2.7.7.4). Catalysed by 3'-phosphoadenosine 5'-phosphosulfate synthase: 110601752, 110614444, 110606664.
  Pyruvate + L-Aspartate 4-semialdehyde => (2S,4S)-4-Hydroxy-2,3,4,5-tetrahydrodipicolinate. L-Aspartate 4-semialdehyde + Pyruvate <=> (2S,4S)-4-Hydroxy-2,3,4,5-tetrahydrodipicolinate + H2O (R10147, EC 4.3.3.7). Catalysed by 4-hydroxy-tetrahydrodipicolinate synthase: 110608508, 110609135.
  (2S,4S)-4-Hydroxy-2,3,4,5-tetrahydrodipicolinate => 2,3,4,5-Tetrahydrodipicolinate. 2,3,4,5-Tetrahydrodipicolinate + NAD+ + H2O <=> (2S,4S)-4-Hydroxy-2,3,4,5-tetrahydrodipicolinate + NADH + H+ (R04198, EC 1.17.1.8). Catalysed by 4-hydroxy-tetrahydrodipicolinate reductase: 110614482.
  (2S,4S)-4-Hydroxy-2,3,4,5-tetrahydrodipicolinate => 2,3,4,5-Tetrahydrodipicolinate. 2,3,4,5-Tetrahydrodipicolinate + NADP+ + H2O <=> (2S,4S)-4-Hydroxy-2,3,4,5-tetrahydrodipicolinate + NADPH + H+ (R04199, EC 1.17.1.8). Catalysed by 4-hydroxy-tetrahydrodipicolinate reductase: 110614482.

[Other genes on the map]
  110600765: aspartate-semialdehyde dehydrogenase [K00133; EC 1.2.1.11]
